Propanoyl-CoA degradation in Rhodococcus equi 103S

Class: Metabolic intermediate metabolism. Proteins placed by automatic annotation (unreviewed entries).

Sub-pathway: succinyl-CoA from propanoyl-CoA
Step 3 of 3: methylmalonyl-CoA mutase (EC 5.4.99.2). Genes: mutA (REQ_22660, A0A3S5Y6W6)
  (R)-methylmalonyl-CoA = succinyl-CoA [RHEA:22888]
